L-lysine degradation via saccharopine pathway in Dentipellis fragilis

Class: Amino-acid degradation. Proteins placed by automatic annotation (unreviewed entries).

Other members. Genes: EVG20_g2710 (A0A4Y9Z8Y0), EVG20_g2021 (A0A4Y9ZAE4)
